Carbon fixation pathways in prokaryotes - Rhizobium indigoferae
KEGG pathway rif00720
Organism: Rhizobium indigoferae (Prokaryotes > Bacteria > Alphaproteobacteria > Rhizobium)
Genes are placed on KEGG's reference pathway by orthology. The organism may not use every step.
Only part of this genome's gene assignments is listed here.
Class: Metabolism > Energy metabolism

Reductive citrate cycle (Arnon-Buchanan cycle) (module M00173, partly present):
(1) Acetyl-CoA => Pyruvate. Reaction R01196 or R10866.
(2) Pyruvate => Phosphoenolpyruvate. ATP + Pyruvate + Orthophosphate <=> AMP + Phosphoenolpyruvate + Diphosphate (R00206, EC 2.7.9.1). Catalysed by pyruvate, orthophosphate dikinase: ppdK (U5G49_000697).
(3) Phosphoenolpyruvate => Oxaloacetate. Reaction R00345.
  Alternative to steps 2-3: Pyruvate => Oxaloacetate. ATP + Pyruvate + HCO3- <=> ADP + Orthophosphate + Oxaloacetate (R00344, EC 6.4.1.1). Catalysed by pyruvate carboxylase: pyc (U5G49_004290).
(4) Oxaloacetate => (S)-Malate. (S)-Malate + NAD+ <=> Oxaloacetate + NADH + H+ (R00342, EC 1.1.1.37). Catalysed by malate dehydrogenase: mdh (U5G49_004094).
(5) (S)-Malate <=> Fumarate. (S)-Malate <=> Fumarate + H2O (R01082, EC 4.2.1.2). Catalysed by fumarate hydratase, class I: U5G49_002255; fumarate hydratase, class II: fumC (U5G49_002253), fumC (U5G49_006456).
(6) Fumarate <=> Succinate. Quinone + Succinate <=> Hydroquinone + Fumarate (R02164, EC 1.3.5.1). Catalysed by succinate dehydrogenase flavoprotein subunit: sdhA (U5G49_004099), sdhA (U5G49_006458); succinate dehydrogenase iron-sulfur subunit: U5G49_004098, U5G49_006457; succinate dehydrogenase cytochrome b subunit: sdhC (U5G49_004101), sdhC (U5G49_006460); succinate dehydrogenase membrane anchor subunit: sdhD (U5G49_004100), sdhD (U5G49_006459).
(7) Succinate => Succinyl-CoA. ATP + Succinate + CoA <=> ADP + Orthophosphate + Succinyl-CoA (R00405, EC 6.2.1.5). Catalysed by succinyl-CoA synthetase alpha subunit: sucD (U5G49_004091); succinyl-CoA synthetase beta subunit: sucC (U5G49_004093).
(8) Succinyl-CoA => 2-Oxoglutarate. Reaction R01197.
(9) 2-Oxoglutarate => Isocitrate. Isocitrate + NADP+ <=> 2-Oxoglutarate + CO2 + NADPH + H+ (R00267, EC 1.1.1.42). Catalysed by isocitrate dehydrogenase: U5G49_002184, U5G49_007221.
(10) Isocitrate => cis-Aconitate. Isocitrate <=> cis-Aconitate + H2O (R01900, EC 4.2.1.3). Catalysed by aconitate hydratase: acnA (U5G49_004168).
(11) cis-Aconitate => Citrate. Citrate <=> cis-Aconitate + H2O (R01325, EC 4.2.1.3). Catalysed by aconitate hydratase: acnA.
(12) Citrate => (3S)-Citryl-CoA. Reaction R01322.
(13) (3S)-Citryl-CoA => Oxaloacetate + Acetyl-CoA. Reaction R00354.

Further reactions:
  Acetyl-CoA => Malonyl-CoA. ATP + Acetyl-CoA + HCO3- <=> ADP + Orthophosphate + Malonyl-CoA (R00742, EC 6.4.1.2). Catalysed by acetyl-CoA carboxylase, biotin carboxylase subunit: accC (U5G49_001700), accC (U5G49_007022); acetyl-CoA carboxylase carboxyl transferase subunit alpha: U5G49_004012; acetyl-CoA carboxylase carboxyl transferase subunit beta: accD (U5G49_004406); acetyl-CoA carboxylase biotin carboxyl carrier protein: accB (U5G49_001701).
  (S)-Methylmalonyl-CoA => (R)-Methylmalonyl-CoA. (R)-Methylmalonyl-CoA <=> (S)-Methylmalonyl-CoA (R02765, EC 5.1.99.1). Catalysed by methylmalonyl-CoA/ethylmalonyl-CoA epimerase: mce (U5G49_001416).
  (R)-Methylmalonyl-CoA <=> Succinyl-CoA (R00833, EC 5.4.99.2). Catalysed by methylmalonyl-CoA mutase: scpA (U5G49_006874).
  Acetoacetyl-CoA => Acetyl-CoA. 2 Acetyl-CoA <=> CoA + Acetoacetyl-CoA (R00238, EC 2.3.1.9). Catalysed by acetyl-CoA C-acetyltransferase: U5G49_000227, U5G49_004270.
  Formate + Tetrahydrofolate => 10-Formyltetrahydrofolate. Tetrahydrofolate + Formate + ATP <=> ADP + Orthophosphate + 10-Formyltetrahydrofolate (R00943, EC 6.3.4.3). Catalysed by formate--tetrahydrofolate ligase: U5G49_003190.
  10-Formyltetrahydrofolate => 5,10-Methenyltetrahydrofolate. 5,10-Methenyltetrahydrofolate + H2O <=> 10-Formyltetrahydrofolate + H+ (R01655, EC 3.5.4.9). Catalysed by methylenetetrahydrofolate dehydrogenase (NADP+) / methenyltetrahydrofolate cyclohydrolase: folD (U5G49_000379).
  5,10-Methenyltetrahydrofolate => 5,10-Methylenetetrahydrofolate. 5,10-Methylenetetrahydrofolate + NADP+ <=> 5,10-Methenyltetrahydrofolate + NADPH (R01220, EC 1.5.1.5). Catalysed by methylenetetrahydrofolate dehydrogenase (NADP+) / methenyltetrahydrofolate cyclohydrolase: folD.
  5,10-Methylenetetrahydrofolate => 5-Methyltetrahydrofolate. 5-Methyltetrahydrofolate + NAD+ <=> 5,10-Methylenetetrahydrofolate + NADH + H+ (R07168, EC 1.5.1.54). Catalysed by methylenetetrahydrofolate reductase (NADH): metF (U5G49_002978).
  Acetyl phosphate <=> Acetate. ATP + Acetate <=> ADP + Acetyl phosphate (R00315, EC 2.7.2.1). Catalysed by acetate kinase: U5G49_003543, U5G49_003905.
  Acetate => Acetyl-CoA. ATP + Acetate + CoA <=> AMP + Diphosphate + Acetyl-CoA (R00235, EC 6.2.1.1). Catalysed by acetyl-CoA synthetase: U5G49_003953, acs (U5G49_004368).
